Pathway: Streptomycin biosynthesis - Brucella anthropi OAB
KEGG pathway oah00521
Organism: Brucella anthropi OAB (Prokaryotes > Bacteria > Alphaproteobacteria > Brucella)
Projected from a reference pathway through KEGG orthologs, so not all of it need apply to this organism.
Class: Metabolism > Biosynthesis of other secondary metabolites

Streptomycin is an aminocyclitol-aminoglycoside antibiotic produced by Streptomyces griseus. Streptomycin consists of aminocyclitol (streptidine), 6-deoxyhexose (streptose), and N-methyl-L-glucosamine moieties, which are formed by independent biosynthetic pathways. All of the moieties are derived from D-glucose. The streptidine moiety is synthesized via myo-inositol, which is then oxidized at C-1 and transaminated to give scyllo-inosamine. After phosphorylation, the compound is transamidinated by arginine. The same procedure is repeated at the C-3 position. The streptose moiety is made from D-glucose via a dTDP-glucose pathway. The exact biosynthetic route for the N-methyl-L-glucosamine moiety is unknown, though the biosynthetic gene cluster have been proposed.

dTDP-L-Rha biosynthesis, Glc-1P => dTDP-L-Rha (module M00793, complete in this genome):
1) D-Glucose 1-phosphate => dTDP-glucose. dTTP + D-Glucose 1-phosphate <=> Diphosphate + dTDP-glucose (R02328, EC 2.7.7.24). Catalysed by glucose-1-phosphate thymidylyltransferase: rfbA (DR92_2204).
2) dTDP-glucose => dTDP-4-oxo-6-deoxy-D-glucose. dTDP-glucose <=> dTDP-4-oxo-6-deoxy-D-glucose + H2O (R06513, EC 4.2.1.46). Catalysed by dTDP-glucose 4,6-dehydratase: DR92_3537, rfbB (DR92_2202).
3) dTDP-4-oxo-6-deoxy-D-glucose <=> dTDP-4-dehydro-beta-L-rhamnose (R06514, EC 5.1.3.13). Catalysed by dTDP-4-dehydrorhamnose 3,5-epimerase: DR92_1719, rfbC (DR92_3099), rfbC (DR92_2203).
4) dTDP-4-dehydro-beta-L-rhamnose => dTDP-L-rhamnose. dTDP-L-rhamnose + NADP+ <=> dTDP-4-dehydro-beta-L-rhamnose + NADPH + H+ (R02777, EC 1.1.1.133). Catalysed by dTDP-4-dehydrorhamnose reductase: rfbD (DR92_2201).

Further reactions:
D-Glucose 1-phosphate <=> D-Glucose 6-phosphate (R08639, EC 5.4.2.2). Catalysed by phosphoglucomutase: pgm (DR92_183).
1D-myo-Inositol 3-phosphate => myo-Inositol. 1D-myo-Inositol 3-phosphate + H2O <=> myo-Inositol + Orthophosphate (R01187, EC 3.1.3.25). Catalysed by myo-inositol-1(or 4)-monophosphatase: suhB (DR92_758), DR92_2649, DR92_3460.
myo-Inositol => 2,4,6/3,5-Pentahydroxycyclohexanone. myo-Inositol + NAD+ <=> 2,4,6/3,5-Pentahydroxycyclohexanone + NADH + H+ (R01183, EC 1.1.1.18). Catalysed by myo-inositol 2-dehydrogenase / D-chiro-inositol 1-dehydrogenase: idhA (DR92_2656).
D-Glucose => D-Glucose 6-phosphate. ATP + D-Glucose <=> ADP + D-Glucose 6-phosphate (R00299, EC 2.7.1.2). Catalysed by glucokinase: glk (DR92_896).

Compounds on the reference map, across all species:
D-Glucose; D-Glucose 6-phosphate; D-Glucose 1-phosphate; myo-Inositol; Streptomycin; dTDP-4-dehydro-beta-L-rhamnose; 2,4,6/3,5-Pentahydroxycyclohexanone; dTDP-glucose; Streptidine 6-phosphate; Streptomycin 6-phosphate; 1-Amino-1-deoxy-scyllo-inositol; Dihydrostreptomycin 6-phosphate; 1-Amino-1-deoxy-scyllo-inositol 4-phosphate; 1-Guanidino-1-deoxy-scyllo-inositol 4-phosphate; 1D-1-Guanidino-3-amino-1,3-dideoxy-scyllo-inositol; dTDP-L-rhamnose; dTDP-L-dihydrostreptose; 1D-myo-Inositol 3-phosphate; 1-Guanidino-1-deoxy-scyllo-inositol; 1D-1-Guanidino-1-deoxy-3-dehydro-scyllo-inositol; O-(1->4)-alpha-L-Dihydrostreptosyl-streptidine 6-phosphate; NDP-N-methyl-L-glucosamine; N1-Amidinostreptamine 6-phosphate; dTDP-4-oxo-6-deoxy-D-glucose

Modules complete in this genome:
dTDP-L-Rha biosynthesis, Glc-1P => dTDP-L-Rha (M00793)

Related pathways:
Polyketide sugar unit biosynthesis
